# Polycomb repressive complex - Anopheles albimanus
KEGG pathway aali03083
Organism: Anopheles albimanus (Eukaryotes > Animals > Insects > Diptera)
The steps and any description are KEGG's general ones. This genome's genes are matched to them by orthology.
Class: Genetic Information Processing > Chromosome

Genes:
E(z) (118467385): histone-lysine N-methyltransferase E(z)-like [K11430; EC 2.1.1.356]
118461476: polycomb protein EED-like [K11462]
Su(z)12 (118462720): polycomb protein suz12-B-like [K11463]
Caf1-55 (118461065): probable histone-binding protein Caf1 [K10752]
calypso (118463171): ubiquitin carboxyl-terminal hydrolase calypso-like [K08588; EC 3.4.19.12]
sxc (118466123): UDP-N-acetylglucosamine--peptide N-acetylglucosaminyltransferase 110 kDa subunit-like isoform X1 [K09667; EC 2.4.1.255]
Hcf (118463375): host cell factor-like isoform X1 [K14966]
118468634: transcriptional repressor protein YY1-like [K09201]
Sce (118460086): E3 ubiquitin-protein ligase RING1-like isoform X1 [K10695; EC 2.3.2.27]
Scm (118460035): polycomb protein Scm-like [K11461]
aurB (118468576): aurora kinase B-like [K11479; EC 2.7.11.1]
eff (118464308): ubiquitin-conjugating enzyme E2-17 kDa [K06689; EC 2.3.2.23]
118456592: ubiquitin-conjugating enzyme E2-17 kDa-like [K06689; EC 2.3.2.23]
RYBP (118459883): YY1-associated factor 2-like isoform X1 [K11468]
118457673: S-phase kinase-associated protein 1-like [K03094]
Usp7 (118460741): ubiquitin carboxyl-terminal hydrolase 7-like isoform X1 [K11838; EC 3.4.19.12]
l(3)73Ah (118460961): polycomb group RING finger protein 3-like [K11488]
CkIIbeta (118467894): casein kinase II subunit beta isoform X1 [K03115]
wap (118463704): DDB1- and CUL4-associated factor 7 [K11805]
118467418: testis-expressed protein 10-like [K14827]
Max (118460367): protein max-like isoform X1 [K04453]
118462485: chromobox protein homolog 1-like [K11586]
wds (118458172): WD repeat-containing protein 5 [K14963]
HDAC1 (118462589): histone deacetylase HDAC1 [K06067; EC 3.5.1.98]
